Chlorella Ohadii GEM (fayazsoleymani/c_ohadii_GEM): Tyrosine metabolism
Organism: Chlorella ohadii
18 reactions.
The model file names no subsystems; reactions are grouped by the subsystem or pathway that their identifiers have in BiGG, VMH, KEGG or MetaCyc, so a group may be only a fragment of its pathway.

- 2.19047e-05 prot_KAI7842911.1 + pmet_R04890 -> in the 0. 3-Methoxytyramine:oxygen oxidoreductase (deaminating), no gene assigned.
- 1.29122e-05 prot_KAI7837241.1 + pmet_R04890 -> in the 0. 3-Methoxytyramine:oxygen oxidoreductase (deaminating), no gene assigned.
- 2.16801e-05 prot_KAI7838052.1 + pmet_R04890 -> in the 0. 3-Methoxytyramine:oxygen oxidoreductase (deaminating), no gene assigned.
- 1.37303e-05 prot_KAI7838053.1 + pmet_R04890 -> in the 0. 3-Methoxytyramine:oxygen oxidoreductase (deaminating), no gene assigned.
- 1.60982e-05 prot_KAI7839402.1 + pmet_R04890 -> in the 0. 3-Methoxytyramine:oxygen oxidoreductase (deaminating), no gene assigned.
- 5.8507e-06 prot_KAI7845494.1 + pmet_R04890 -> in the 0. 3-Methoxytyramine:oxygen oxidoreductase (deaminating), no gene assigned.
- 2.39526e-06 prot_KAI7846465.1 + pmet_R04890 -> in the 0. 3-Methoxytyramine:oxygen oxidoreductase (deaminating), no gene assigned.
- 1.73742e-05 prot_KAI7841213.1 + pmet_R04890 -> in the 0. 3-Methoxytyramine:oxygen oxidoreductase (deaminating), no gene assigned.
- 9.70492e-06 prot_KAI7842303.1 + pmet_R04890 -> in the 0. 3-Methoxytyramine:oxygen oxidoreductase (deaminating), no gene assigned.
- 2.28425e-05 prot_KAI7842911.1 [0] + pmet_R04890 [boundary] ->. 3-Methoxytyramine:oxygen oxidoreductase (deaminating), no gene assigned.
- 1.09322e-05 prot_KAI7837241.1 [0] + pmet_R04890 [boundary] ->. 3-Methoxytyramine:oxygen oxidoreductase (deaminating), no gene assigned.
- 2.16801e-05 prot_KAI7838052.1 [0] + pmet_R04890 [boundary] ->. 3-Methoxytyramine:oxygen oxidoreductase (deaminating), no gene assigned.
- 1.25573e-05 prot_KAI7838053.1 [0] + pmet_R04890 [boundary] ->. 3-Methoxytyramine:oxygen oxidoreductase (deaminating), no gene assigned.
- 1.60982e-05 prot_KAI7839402.1 [0] + pmet_R04890 [boundary] ->. 3-Methoxytyramine:oxygen oxidoreductase (deaminating), no gene assigned.
- 6.02748e-06 prot_KAI7845494.1 [0] + pmet_R04890 [boundary] ->. 3-Methoxytyramine:oxygen oxidoreductase (deaminating), no gene assigned.
- 2.32501e-06 prot_KAI7846465.1 [0] + pmet_R04890 [boundary] ->. 3-Methoxytyramine:oxygen oxidoreductase (deaminating), no gene assigned.
- 1.47099e-05 prot_KAI7841213.1 [0] + pmet_R04890 [boundary] ->. 3-Methoxytyramine:oxygen oxidoreductase (deaminating), no gene assigned.
- 8.61545e-06 prot_KAI7842303.1 [0] + pmet_R04890 [boundary] ->. 3-Methoxytyramine:oxygen oxidoreductase (deaminating), no gene assigned.